Organism: Arabidopsis thaliana
Source: MapMan bin assignment (MapMan store resource 532)

SAM-dependent carboxyl methyltransferase (1):
JMT

Jasmonoyl-amino synthetase (1):
JAR1

Jasmonoyl-amino carboxylase (1):
- CYP94C1 (cytochrome P450, family 94, subfamily C, polypeptide 1)

Jasmonoyl-amino hydroxylase (3):
CYP94B1, CYP94B2, CYP94B3

Oxidase (4):
- AT2G38240 (2-oxoglutarate (2OG) and Fe(II)-dependent oxygenase superfamily protein)
- AT3G11180 (2-oxoglutarate (2OG) and Fe(II)-dependent oxygenase superfamily protein)
- AT5G05600 (2-oxoglutarate (2OG) and Fe(II)-dependent oxygenase superfamily protein)
- JRG21 (jasmonate-regulated gene 21)

MapMan bin: Phytohormone action > jasmonic acid > conjugation and degradation
Identifier: 11.7.3
Parent bin: Phytohormone action > jasmonic acid
Child terms with annotated genes: Phytohormone action > jasmonic acid > conjugation and degradation > SAM-dependent carboxyl methyltransferase (JMT) (1); Phytohormone action > jasmonic acid > conjugation and degradation > jasmonoyl-amino acid synthetase (JAR1) (1); Phytohormone action > jasmonic acid > conjugation and degradation > jasmonoyl-amino acid carboxylase (CYP94C) (1); Phytohormone action > jasmonic acid > conjugation and degradation > jasmonoyl-amino acid hydroxylase (CYP94B) (3); Phytohormone action > jasmonic acid > conjugation and degradation > jasmonic acid oxidase (JOX/JAO) (4)
